A KEGG organism pathway
Organism: Limihaloglobus sulfuriphilus (Prokaryotes > Bacteria > Planctomycetota > Limihaloglobus)
Derived from the reference map by orthology, which does not show that the pathway is active here.

## Reaction sequence 1 (genes listed for only part of it)
1) Malonyl-[acyl-carrier protein] => Malonyl-[acp] methyl ester. Reaction R09543. No gene is listed for this step.
2) Malonyl-[acp] methyl ester => 3-Ketoglutaryl-[acp] methyl ester. Malonyl-[acp] methyl ester + Malonyl-[acyl-carrier protein] <=> 3-Ketoglutaryl-[acp] methyl ester + CO2 + Acyl-carrier protein (R10115, EC 2.3.1.179). Catalysed by 3-oxoacyl-[acyl-carrier-protein] synthase II: fabF_1 (SMSP2_01235), fabF_2 (SMSP2_01236), fabF_3 (SMSP2_02187).
3) 3-Ketoglutaryl-[acp] methyl ester => 3-Hydroxyglutaryl-[acp] methyl ester. 3-Ketoglutaryl-[acp] methyl ester + NADPH + H+ <=> 3-Hydroxyglutaryl-[acp] methyl ester + NADP+ (R10116, EC 1.1.1.100). Catalysed by 3-oxoacyl-[acyl-carrier protein] reductase: fabG_1 (SMSP2_01325), fabG_2 (SMSP2_02189).
4) 3-Hydroxyglutaryl-[acp] methyl ester => Enoylglutaryl-[acp] methyl ester. 3-Hydroxyglutaryl-[acp] methyl ester <=> Enoylglutaryl-[acp] methyl ester + H2O (R10117, EC 4.2.1.59). Catalysed by 3-hydroxyacyl-[acyl-carrier-protein] dehydratase: fabZ_1 (SMSP2_01232), fabZ_2 (SMSP2_01234), fabZ_3 (SMSP2_02692).
5) Enoylglutaryl-[acp] methyl ester => Glutaryl-[acp] methyl ester. Reaction R10118. No gene is listed for this step.
6) Glutaryl-[acp] methyl ester => 3-Ketopimeloyl-[acp] methyl ester. Glutaryl-[acp] methyl ester + Malonyl-[acyl-carrier protein] <=> 3-Ketopimeloyl-[acp] methyl ester + CO2 + Acyl-carrier protein (R10119, EC 2.3.1.179). Catalysed by 3-oxoacyl-[acyl-carrier-protein] synthase II: fabF_1, fabF_2, fabF_3.
7) 3-Ketopimeloyl-[acp] methyl ester => 3-Hydroxypimeloyl-[acp] methyl ester. 3-Ketopimeloyl-[acp] methyl ester + NADPH + H+ <=> 3-Hydroxypimeloyl-[acp] methyl ester + NADP+ (R10120, EC 1.1.1.100). Catalysed by 3-oxoacyl-[acyl-carrier protein] reductase: fabG_1, fabG_2.
8) 3-Hydroxypimeloyl-[acp] methyl ester => Enoylpimeloyl-[acp] methyl ester. 3-Hydroxypimeloyl-[acp] methyl ester <=> Enoylpimeloyl-[acp] methyl ester + H2O (R10121, EC 4.2.1.59). Catalysed by 3-hydroxyacyl-[acyl-carrier-protein] dehydratase: fabZ_1, fabZ_2, fabZ_3.
9) Enoylpimeloyl-[acp] methyl ester => Pimeloyl-[acyl-carrier protein] methyl ester. Reaction R10122. No gene is listed for this step.
10) Pimeloyl-[acyl-carrier protein] methyl ester => Pimeloyl-[acyl-carrier protein]. Reaction R09725. No gene is listed for this step.

## Further reactions
* Dethiobiotin => Biotin. Dethiobiotin + Sulfur donor + 2 S-Adenosyl-L-methionine + 2 e- + 2 H+ <=> Biotin + 2 L-Methionine + 2 5'-Deoxyadenosine (R01078, EC 2.8.1.6). Catalysed by biotin synthase: bioB_1 (SMSP2_00164), bioB_2 (SMSP2_02851).
* Biotin => Biotinyl-5'-AMP. ATP + Biotin <=> Diphosphate + Biotinyl-5'-AMP (R01074, EC 6.3.4.15). Catalysed by BirA family transcriptional regulator, biotin operon repressor / biotin---[acetyl-CoA-carboxylase] ligase: birA (SMSP2_00090).
* Biotinyl-5'-AMP => Holo-[carboxylase]. Biotinyl-5'-AMP + Apo-[carboxylase] <=> AMP + Holo-[carboxylase] (R05145, EC 6.3.4.15). Catalysed by BirA family transcriptional regulator, biotin operon repressor / biotin---[acetyl-CoA-carboxylase] ligase: birA.

## Compounds on the reference map, across all species
L-Lysine; Urea; Biotin; 7,8-Diaminononanoate; Pimeloyl-CoA; 8-Amino-7-oxononanoate; Malonyl-[acyl-carrier protein]; Biotinyl-CoA; Dethiobiotin; Pimelate; Biocytin; Biotinyl-5'-AMP; Holo-[carboxylase]; Malonyl-[acp] methyl ester; Pimeloyl-[acyl-carrier protein]; Pimeloyl-[acyl-carrier protein] methyl ester; 3-Ketoglutaryl-[acp] methyl ester; 3-Hydroxyglutaryl-[acp] methyl ester; Enoylglutaryl-[acp] methyl ester; Glutaryl-[acp] methyl ester; 3-Ketopimeloyl-[acp] methyl ester; 3-Hydroxypimeloyl-[acp] methyl ester; Enoylpimeloyl-[acp] methyl ester; Bisnorbiotin; Tetranorbiotin; Biotin sulfoxide; Biotin sulfone; Long-chain acyl-[acyl-carrier protein]; 8-Amino-7-(carboxyamino)nonanoate

The pathway described above: Biotin metabolism - Limihaloglobus sulfuriphilus
KEGG pathway pbas00780
Class: Metabolism > Metabolism of cofactors and vitamins

Biotin (vitamin H or vitamin B7) is the essential cofactor of biotin-dependent carboxylases, such as pyruvate carboxylase and acetyl-CoA carboxylase. Mammals cannot synthesize biotin, while in bacteria, fungi, and plants it is synthesized from pimelate thioester through different pathways. In E. coli and many organisms, pimelate thioester is derived from malonyl-ACP. The pathway starts with the methylation to malonyl-ACP methyl ester, followed by the fatty acid chain elongation cycle to form pimeloyl-ACP methyl ester, which is then demethylated to form pimeloyl-ACP. Pimeloyl-ACP is converted to biotin through the final four steps in the biotin bicyclic ring assembly, which are conserved among biotin-producing organisms. In B. subtilis, biotin is derived from pimeloyl-ACP formed by oxidative cleavage of long-chain acyl-ACPs. Some bacteria synthesize biotin from pimeloyl-CoA derived from pimelate. Biotin is covalently attached to biotin-dependent carboxylase by biotin protein ligase, also known as holocarboxylase synthase in mammals, to form an active holocarboxylase. After degradation of the biotinylated carboxylase into biocytin, it is further degraded by biotinidase to release free biotin, which is recycled in holocarboxylase synthesis. Biotin is catabolized by beta-oxidation of the valeric acid side chain or oxidation of sulfur in the heterocyclic ring.

## Related pathways
* Fatty acid biosynthesis; Lysine degradation
